EMBL GEMs Nitrobacter hamburgensis X14: Folate biosynthesis
Organism: Nitrobacter hamburgensis X14
3 reactions and 1 gene.
The model file names no subsystems; reactions are grouped by the subsystem or pathway that their identifiers have in BiGG, VMH, KEGG or MetaCyc, so a group may be only a fragment of its pathway.

- Dihydroneopterin -> Glycolaldehyde + 2 Amino 4 hydroxy 6 hydroxymethyl 7 8 dihydropteridine in the cytosol. Dihydroneopterin aldolase, no gene assigned.
- 4-Aminobenzoate + 2 Amino 4 hydroxy 6 hydroxymethyl 7 8 dihydropteridine -> Dihydropteroate + H2O in the cytosol. Dihydropteroate synthase, encoded by WP_011511080.1.
- Chorismate + Ammonium -> 4-amino-4-deoxychorismate + H2O in the cytosol. PABB (EC 2.6.1.85), no gene assigned.